Pentose phosphate pathway in Metarhizium brunneum

Class: Carbohydrate degradation. Proteins placed by automatic annotation (unreviewed entries).

Sub-pathway: D-ribose 5-phosphate from D-ribulose 5-phosphate (non-oxidative stage)
Step 1 of 1: ribose-5-phosphate isomerase (EC 5.3.1.6). Genes: RKI1 (G6M90_00g073500, A0A7D5YT50)
  aldehydo-D-ribose 5-phosphate = D-ribulose 5-phosphate [RHEA:14657]

Sub-pathway: D-glyceraldehyde 3-phosphate and beta-D-fructose 6-phosphate from D-ribose 5-phosphate and D-xylulose 5-phosphate (non-oxidative stage)
Step 2 of 3: transaldolase (EC 2.2.1.2). Genes: TALDO (G6M90_00g060560, A0A7D5UXG1), tal (G6M90_00g095150, A0A7D5YYC2)
  D-sedoheptulose 7-phosphate + D-glyceraldehyde 3-phosphate = D-erythrose 4-phosphate + beta-D-fructose 6-phosphate [RHEA:17053]

Sub-pathway: D-ribulose 5-phosphate from D-glucose 6-phosphate (oxidative stage)
Step 1 of 3: glucose-6-phosphate dehydrogenase (NADP(+)) (EC 1.1.1.49); glucose-6-phosphate dehydrogenase [NAD(P)(+)] (EC 1.1.1.363). Genes: gsdA (G6M90_00g108880, A0A7D5Z0R0)
  D-glucose 6-phosphate + NADP(+) = 6-phospho-D-glucono-1,5-lactone + NADPH + H(+) [RHEA:15841]
Step 2 of 3: 6-phosphogluconolactonase (EC 3.1.1.31). Genes: G6M90_00g013860 (A0A7D5Z104)
  6-phospho-D-glucono-1,5-lactone + H2O = 6-phospho-D-gluconate + H(+) [RHEA:12556]
Step 3 of 3: phosphogluconate dehydrogenase (NADP(+)-dependent, decarboxylating) (EC 1.1.1.44). Genes: GND1 (G6M90_00g097860, A0A7D5YY94)
  6-phospho-D-gluconate + NADP(+) = D-ribulose 5-phosphate + CO2 + NADPH [RHEA:10116]

Sub-pathway: D-xylulose 5-phosphate from D-ribulose 5-phosphate (non-oxidative stage)
Step 1 of 1: ribulose-phosphate 3-epimerase (EC 5.1.3.1). Genes: RPE1 (G6M90_00g100850, A0A7D5V4K2)
  D-ribulose 5-phosphate = D-xylulose 5-phosphate [RHEA:13677]

Not placed at a step:
Other members. Genes: 6PGD (G6M90_00g078720, A0A7D5Z0J7)
